Benzoate degradation - Helicobacter pylori 26695
KEGG pathway hpy00362
Organism: Helicobacter pylori 26695 (Prokaryotes > Bacteria > Campylobacterota > Helicobacter)
Genes are placed on KEGG's reference pathway by orthology. The organism may not use every step.
Class: Metabolism > Xenobiotics biodegradation and metabolism

[Reactions]
2-Hydroxymuconate <=> gamma-Oxalocrotonate (R03966, EC 5.3.2.6). Catalysed by 4-oxalocrotonate tautomerase: HP_0924.
Acetoacetyl-CoA => Acetyl-CoA. 2 Acetyl-CoA <=> CoA + Acetoacetyl-CoA (R00238, EC 2.3.1.9). Catalysed by acetyl-CoA C-acetyltransferase: HP_0690.
